Organism: Zea mays Tzi8
Source: MaizeGDB_E2P2_Tzi8 E2P2 pathway table (computationally predicted pathway/genome database)

Reactions in order:
1. an acyl-[acyl-carrier protein] + H2O => a fatty acid + a soluble [acyl-carrier protein] + H+ (EC 3.1.2.14)
   enzyme: oleoyl-[acyl-carrier-protein] hydrolase, encoded by Zm00042ab023560, Zm00042ab023570, Zm00042ab097180, Zm00042ab104800, Zm00042ab193270, Zm00042ab282850, Zm00042ab289760, Zm00042ab332840, Zm00042ab375310, Zm00042ab394550, Zm00042ab403640, Zm00042ab454250, Zm00042ab454260

Genes (13): Zm00042ab023560, Zm00042ab023570, Zm00042ab097180, Zm00042ab104800, Zm00042ab193270, Zm00042ab282850, Zm00042ab289760, Zm00042ab332840, Zm00042ab375310, Zm00042ab394550, Zm00042ab403640, Zm00042ab454250, Zm00042ab454260

This is the pathway acyl-[acyl-carrier protein] thioesterase pathway

Identifier: PWY-5142
Synonyms: acyl-ACP thioesterase pathway; acyl-[acp] thioesterase pathway
Pathway class: Fatty Acid and Lipid Biosynthesis
Linked pathways: a fatty acid -> long-chain fatty acid activation
Evidence in the reference record: computational

Summary (from the reference record of this pathway):
Acyl-ACP thioesterase releases free fatty acids from Acyl-ACPs, synthesized from de novo fatty acid biosynthesis (see fatty acid elongation -- saturated). The reaction terminates fatty acid biosynthesis. In plants, fatty acid biosynthesis occurs in the plastid and thus requires plastid-localized acyl-ACP thioesterases. The main products of acyl-ACP thioesterase are oleate (C18:0) and to a lesser extent palmitate (C16:0) in the vegetative tissues of all plants. The released free fatty acids are re-esterified to coenzyme A in the plastid envelope and exported out of plastid. There are two isoforms of acyl-ACP thioesterase, FatA and FatB. Substrate specificity of these isoforms determines the chain length and level of saturated fatty acids in plants. The highest activity of FatA is with C18:1-ACP. FatA has very low activities towards other acyl-ACPs when compared with C18:1-ACP. FatB has highest activity with C16:0-ACP. It also has significant high activity with C18:1-ACP, followed by C18:0-ACP and C16:1-ACP. Kinetics studies of FatA and FatB indicate that their substrate specificities with different acyl-ACPs came from the Kcat values, rather than from Km. Km values of the two isoforms with different substrates are similar, in the micromolar order. Domain swapping of FatA and FatB indicates the N-terminus of the isoforms determines their substrate specificities[PMID 12061798]. For those plants which predominantly accumulate medium-chain length saturated fatty acids in seeds, they evolved with specialized FatB and/or FatA thioesterases[PMID 11337402]. For example, laurate (12:0) is the predominant seed oil in coconut. Correspondingly, the medium-chain specific acyl-ACP thioesterase activity was detected in coconut seeds.
